# CD24
Organism: Pan troglodytes

Receptors in cell-cell communication lists:
- L1CAM: listed by ConnectomeDB2025; inferred from the human pair; PMID 11283023, 9048906
- SELE: listed by ConnectomeDB2025; inferred from the human pair; PMID 21207944
- SELP: listed by ConnectomeDB2025; inferred from the human pair; PMID 20351695, 9129046, 9048906
- SIGLEC10: listed by ConnectomeDB2025; inferred from the human pair; PMID 31367043, 19264983
- SIGLEC5: listed by ConnectomeDB2025; inferred from the human pair; PMID 20351695